A KEGG organism pathway
Organism: Salicibibacter cibi (Prokaryotes > Bacteria > Bacilli > Salicibibacter)
The steps and any description are KEGG's general ones. This genome's genes are matched to them by orthology.

[Reactions]
- L-4-Hydroxyphenylglycine + L-Arginine + L-Serine => Nocardicin G. 5 ATP + 3 L-4-Hydroxyphenylglycine + L-Arginine + L-Serine + H2O <=> 5 AMP + 5 Diphosphate + Nocardicin G + L-4-Hydroxyphenylglycyl-L-arginine (R10880). Catalysed by MbtH protein: HUG20_17415.
- L-Aspartate => 4-Phospho-L-aspartate. ATP + L-Aspartate <=> ADP + 4-Phospho-L-aspartate (R00480, EC 2.7.2.4). Catalysed by aspartate kinase: dapG (HUG20_10065), HUG20_12475.
- Sulfate => Adenylyl sulfate. ATP + Sulfate <=> Diphosphate + Adenylyl sulfate (R00529, EC 2.7.7.4). Catalysed by sulfate adenylyltransferase: sat (HUG20_12970).
- Pyruvate + L-Aspartate 4-semialdehyde => (2S,4S)-4-Hydroxy-2,3,4,5-tetrahydrodipicolinate. L-Aspartate 4-semialdehyde + Pyruvate <=> (2S,4S)-4-Hydroxy-2,3,4,5-tetrahydrodipicolinate + H2O (R10147, EC 4.3.3.7). Catalysed by 4-hydroxy-tetrahydrodipicolinate synthase: dapA (HUG20_08730).
- (2S,4S)-4-Hydroxy-2,3,4,5-tetrahydrodipicolinate => 2,3,4,5-Tetrahydrodipicolinate. 2,3,4,5-Tetrahydrodipicolinate + NAD+ + H2O <=> (2S,4S)-4-Hydroxy-2,3,4,5-tetrahydrodipicolinate + NADH + H+ (R04198, EC 1.17.1.8). Catalysed by 4-hydroxy-tetrahydrodipicolinate reductase: HUG20_08295.
- (2S,4S)-4-Hydroxy-2,3,4,5-tetrahydrodipicolinate => 2,3,4,5-Tetrahydrodipicolinate. 2,3,4,5-Tetrahydrodipicolinate + NADP+ + H2O <=> (2S,4S)-4-Hydroxy-2,3,4,5-tetrahydrodipicolinate + NADPH + H+ (R04199, EC 1.17.1.8). Catalysed by 4-hydroxy-tetrahydrodipicolinate reductase: HUG20_08295.

[Other genes on the map]
- asd (HUG20_10070): aspartate-semialdehyde dehydrogenase [K00133; EC 1.2.1.11]

This pathway is Monobactam biosynthesis - Salicibibacter cibi.
KEGG pathway scib00261
Class: Metabolism > Biosynthesis of other secondary metabolites
